Organism: Glycine max
Source: MapMan bin assignment (MapMan store resource 533)

Subgroup 1 (6):
LOC100780933, LOC100793544, LOC100794663, LOC100796490, LOC100805330, LOC100814927

Subgroup 2 (7):
LOC100820044 LOC100790773 LOC100809915 LOC100802661 LOC100793566 LOC100800518 LOC100797657

Subgroup 3 (2):
glyma.08g003000 LOC100795521

MapMan bin: Cellular respiration > oxidative phosphorylation > alternative NAD(P)H dehydrogenase activities > type-II NAD(P)H dehydrogenase activities
Identifier: 2.4.2.1
Parent bin: Cellular respiration > oxidative phosphorylation > alternative NAD(P)H dehydrogenase activities
Child terms with annotated genes: Cellular respiration > oxidative phosphorylation > alternative NAD(P)H dehydrogenase activities > type-II NAD(P)H dehydrogenase activities > NAD(P)H dehydrogenase (NDA) (6); Cellular respiration > oxidative phosphorylation > alternative NAD(P)H dehydrogenase activities > type-II NAD(P)H dehydrogenase activities > NAD(P)H dehydrogenase (NDB) (7); Cellular respiration > oxidative phosphorylation > alternative NAD(P)H dehydrogenase activities > type-II NAD(P)H dehydrogenase activities > NAD(P)H dehydrogenase (NDC) (2)
